EMBL GEMs Echinicola pacifica DSM 19836: Reactions with no subsystem
Organism: Echinicola pacifica DSM 19836
19 reactions and 15 genes.

1. Alcohol dehydrogenase (propanol) (ALCD3), EC 1.1.1.202
   NAD+ + 1-Propanol ⇌ H+ + NADH + Propanal  (cytosol)
   Genes: WP_018472180.1

2. Arsenate reductase (thioredoxin) (ASR2), EC 1.20.4.4
   Arsenate + Reduced thioredoxin → Arsenite + H2O + Oxidized thioredoxin  (cytosol)
   Genes: WP_018475167.1

3. Oxygen Independent coproporphyrinogen-III oxidase (CPPPGOAN2_1)
   2 S-Adenosyl-L-methionine + Coproporphyrinogen III + 2 NADPH + 2 Ferredoxin (oxidized form 4:2) → 2 CO2 + 2 5'-Deoxyadenosine + 2 H+ + 2 L-Methionine + 2 NADP+ + Protoporphyrinogen IX + 2 Ferredoxin (reduced form 4:2)  (cytosol)
   Genes: WP_026235509.1

4. Biomass reaction (Growth)
   0.000215957 10-Formyltetrahydrofolate + 0.497466 L-Alanine + 0.000215957 S-Adenosyl-L-methionine + 0.286451 L-Arginine + 0.233442 L-Asparagine + 0.233442 L-Aspartate + 52.4155 ATP + 0.00504062 Calcium + 0.00504062 Chloride + 0.000557809 CoA + 9.68419e-05 Co2+ + 0.129292 CTP + 0.000686609 Cu2+ + 0.0886878 L-Cysteine + 0.0253397 DATP + 0.0261638 DCTP + 0.0261638 DGTP + 0.0253397 DTTP + 0.000215957 FAD + 0.00650293 Fe2+ + 0.00756142 Fe3+ + 0.254849 L-Glutamine + 0.254849 L-Glutamate + 0.59329 Glycine + 0.208303 GTP + 47.0666 H2O + 0.0917461 L-Histidine + 0.281354 L-Isoleucine + 0.189029 Potassium + 0.436303 L-Leucine + 0.332324 L-Lysine + 0.148832 L-Methionine + 0.00840103 Magnesium + 0.000215957 5,10-Methylenetetrahydrofolate + 0.000669178 Mn2+ + 9.68419e-05 Menaquinol 8 + 0.00177318 NAD+ + 0.000432883 NADP+ + 0.179414 L-Phenylalanine + 0.214074 L-Proline + 0.000215957 Pyridoxal 5'-phosphate + 0.000215957 Riboflavin + 0.208977 L-Serine + 0.004201 Sulfate + 0.000215957 5,6,7,8-Tetrahydrofolate + 0.000215957 Thiamine diphosphate + 0.245675 L-Threonine + 0.0550478 L-Tryptophan + 0.133541 L-Tyrosine + 0.0968419 Undecaprenyl-diphospho-N-acetylmuramoyl-(N-acetylglucosamine)-L-ala-D-glu-meso-2,6-diaminopimeloyl-D-ala-D-ala + 0.139553 UTP + 0.409798 L-Valine + 0.000330231 Zinc → 52.2462 ADP + 52.2462 H+ + 52.242 Phosphate + 0.749462 Diphosphate  (cytosol)

5. CYSS2, EC 2.5.1.47
   O-Acetyl-L-serine + Thiosulfate → Acetate + S-Sulfo-L-cysteine  (cytosol)
   Genes: WP_018475649.1

6. Cysteine transaminase irreversible (CYSTAi), EC 2.6.1.3
   L-Glutamate + Mercaptopyruvate → 2-Oxoglutarate + L-Cysteine  (cytosol)
   Genes: WP_018475367.1

7. Cystathionine b synthase (CYSTS_2)
   L-Homocysteine + L-Serine → H2O + L Cystathionine  (cytosol)

8. Cystathionine g lyase (CYSTGL_1)
   H2O + L Cystathionine → 2-Oxobutanoate + L-Cysteine + Ammonium  (cytosol)
   Genes: WP_018472920.1

9. 3 hydroxyacyl CoA dehydratase  3 hydroxydodecanoyl CoA (ECOAH5_2)
   (S)-3-Hydroxydodecanoyl-CoA ⇌ H2O + Trans Dodec 2 enoyl CoA  (cytosol)

10. Glutathione peroxidase (GTHPe_1)
   Oxidized glutathione + 2 H2O ⇌ 2 Reduced glutathione + Hydrogen peroxide  (extracellular space)
   Genes: WP_018473248.1

11. 3 hydroxyacyl CoA dehydrogenase  acetoacetyl CoA (HACD1_2)
   Acetoacetyl-CoA + H+ + NADH ⇌ NAD+ + S 3 Hydroxybutyryl CoA  (cytosol)
   Genes: WP_018472363.1 or WP_026235939.1

12. 3 hydroxyacyl CoA dehydratase  3 hydroxybutanoyl CoA (ECOAH1_2)
   S 3 Hydroxybutyryl CoA ⇌ Crotonoyl-CoA + H2O  (cytosol)

13. IMP cyclohydrolase (ICH), EC 3.5.4.10
   5-Formamido-1-(5-phospho-D-ribosyl)imidazole-4-carboxamide → H2O + IMP  (cytosol)
   Genes: WP_018472161.1

14. 3-ketoacyl-CoA thiolase (KAT2), EC 2.3.1.9
   3-Oxohexanoyl-CoA + CoA → Acetyl-CoA + Butanoyl-CoA  (cytosol)
   Genes: WP_018474789.1

15. Hydroxymethylglutaryl CoA synthase (ir) (HMGCOASi), EC 2.3.3.10
   Acetoacetyl-CoA + Acetyl-CoA + H2O → CoA + H+ + Hydroxymethylglutaryl CoA  (cytosol)

16. Nicotinate phosphoribosyltransferase (NCTPPRT)
   Nicotinate D-ribonucleotide + Diphosphate ⇌ H+ + Nicotinate + 5-Phospho-alpha-D-ribose 1-diphosphate  (cytosol)
   Genes: WP_018474817.1

17. Phosphoglycerate kinase (PGK_1)
   3-Phospho-D-glyceroyl phosphate + ADP ⇌ 3-Phospho-D-glycerate + ATP  (cytosol)
   Genes: WP_018475550.1

18. Phosphoglycerate mutase (PGM_1), EC 5.4.2.12
   3-Phospho-D-glycerate ⇌ D-Glycerate 2-phosphate  (cytosol)
   Genes: WP_018472587.1

19. Xylose isomerase (XYLI2i), EC 5.3.1.5
   D-Fructose → D-Glucose  (cytosol)
   Genes: WP_018472784.1